MERGEMODELS (hanpo-GEM): Amino sugar and nucleotide sugar metabolism
Organism: Ogataea polymorpha
17 reactions and 18 genes.

- ATP + D-fructose -> ADP + D-fructose 6-phosphate + H+ in the cytoplasm. hexokinase (D-fructose:ATP) (EC 2.7.1.1), encoded by Hanpo2_51058 or Hanpo2_99403 or Hanpo2_51058 or Hanpo2_99403. Included by getModelFromHomology
- D-glucose 6-phosphate <-> D-fructose 6-phosphate in the cytoplasm. glucose-6-phosphate isomerase (EC 5.3.1.9), encoded by Hanpo2_15567. Included by getModelFromHomology
- D-fructose 6-phosphate + L-glutamine -> alpha-D-glucosamine 6-phosphate + L-glutamate in the cytoplasm. glutamine-fructose-6-phosphate transaminase (EC 2.6.1.16), encoded by Hanpo2_84591 or Hanpo2_84591. Included by getModelFromHomology
- acetyl-CoA + alpha-D-glucosamine 6-phosphate <-> CoA + H+ + N-acetyl-D-glucosamine 6-phosphate in the cytoplasm. N-acetylglucosamine-6-phosphate synthase (EC 2.3.1.4), encoded by Hanpo2_91830. Included by getModelFromHomology
- N-acetyl-D-glucosamine 6-phosphate <-> N-acetyl-alpha-D-glucosamine 1-phosphate in the cytoplasm. phosphoacetylglucosamine mutase (EC 5.4.2.3), encoded by Hanpo2_75900. Included by getModelFromHomology
- H+ + N-acetyl-alpha-D-glucosamine 1-phosphate + UTP <-> diphosphate + UDP-N-acetyl-alpha-D-glucosamine in the cytoplasm. UDP-N-acetylglucosamine diphosphorylase (EC 2.7.7.23), encoded by Hanpo2_6888. Included by getModelFromHomology
- UDP-N-acetyl-alpha-D-glucosamine -> chitin + H+ + UDP in the cytoplasm. chitin synthase (EC 2.4.1.16), encoded by Hanpo2_83997 or Hanpo2_102999 or Hanpo2_82811 or Hanpo2_98575 or Hanpo2_102999 or Hanpo2_82811 or Hanpo2_98575. Included by getModelFromHomology
- chitin [cytoplasm] + H2O [cytoplasm] -> acetate [cytoplasm] + chitosan [cell envelope] + H+ [cytoplasm]. chitin deacetylase (EC 3.5.1.41), encoded by Hanpo2_23423 or Hanpo2_23423. Included by getModelFromHomology
- alpha-D-glucosamine 1-phosphate <-> alpha-D-glucosamine 6-phosphate in the cytoplasm. phosphoglucosamine mutase (EC 5.4.2.3), encoded by Hanpo2_75900. Included by getModelFromHomology
- D-mannose 6-phosphate <-> D-fructose 6-phosphate in the cytoplasm. mannose-6-phosphate isomerase (EC 5.3.1.8), encoded by Hanpo2_89623. Included by getModelFromHomology
- ATP + D-glucose -> ADP + D-glucose 6-phosphate + H+ in the cytoplasm. hexokinase (D-glucose:ATP) (EC 2.7.1.1, 2.7.1.2), encoded by Hanpo2_51058 or Hanpo2_99403 or Hanpo2_51058 or Hanpo2_99403 or Hanpo2_51058 or Hanpo2_99403. Included by getModelFromHomology
- D-glucose 6-phosphate <-> D-glucose 1-phosphate in the cytoplasm. phosphoglucomutase (EC 5.4.2.2), encoded by Hanpo2_102034 or Hanpo2_102034. Included by getModelFromHomology
- D-glucose 1-phosphate + H+ + UTP <-> diphosphate + UDP-D-glucose in the cytoplasm. UTP-glucose-1-phosphate uridylyltransferase (EC 2.7.7.9), encoded by Hanpo2_17354 or Hanpo2_17354. Included by getModelFromHomology
- ATP + D-mannose -> ADP + D-mannose 6-phosphate + H+ in the cytoplasm. hexokinase (D-mannose:ATP) (EC 2.7.1.1), encoded by Hanpo2_51058 or Hanpo2_99403 or Hanpo2_51058 or Hanpo2_99403. Included by getModelFromHomology
- D-mannose 1-phosphate <-> D-mannose 6-phosphate in the cytoplasm. phosphomannomutase (EC 5.4.2.8), encoded by Hanpo2_90468. Included by getModelFromHomology
- D-mannose 1-phosphate + GTP + H+ -> diphosphate + GDP-alpha-D-mannose in the cytoplasm. mannose-1-phosphate guanylyltransferase (EC 2.7.7.13), encoded by Hanpo2_92206. Included by getModelFromHomology
- alpha-D-ribose 1-phosphate(2-) <-> ribose-5-phosphate in the cytoplasm. phosphopentomutase (EC 5.4.2.2, 5.4.2.7), encoded by Hanpo2_102034 or Hanpo2_102034 or Hanpo2_75847. Included by getModelFromHomology

Genes: Hanpo2_23423, Hanpo2_83997, Hanpo2_102999, Hanpo2_82811, Hanpo2_98575, Hanpo2_15567, Hanpo2_84591, Hanpo2_51058, Hanpo2_99403, Hanpo2_92206, Hanpo2_89623, Hanpo2_91830, Hanpo2_75900, Hanpo2_102034, Hanpo2_90468, Hanpo2_75847, Hanpo2_6888, Hanpo2_17354